# O-Antigen nucleotide sugar biosynthesis - Candidatus Vesicomyidisocius calyptogenae
KEGG pathway vok00541
Organism: Candidatus Vesicomyidisocius calyptogenae (Prokaryotes > Bacteria > other Gammaproteobacteria > Vesicomyidisocius)
Genes are placed on KEGG's reference pathway by orthology. The organism may not use every step.
Class: Metabolism > Glycan biosynthesis and metabolism

## CMP-KDO biosynthesis, ribulose-5P => CMP-KDO (module M00063, complete in this genome)
Step 1: D-Ribulose 5-phosphate <=> D-Arabinose 5-phosphate. D-Arabinose 5-phosphate <=> D-Ribulose 5-phosphate (R01530, EC 5.3.1.13). Catalysed by arabinose-5-phosphate isomerase: COSY_0163.
Step 2: D-Arabinose 5-phosphate => 3-Deoxy-D-manno-octulosonate 8-phosphate. 3-Deoxy-D-manno-octulosonate 8-phosphate + Orthophosphate <=> Phosphoenolpyruvate + D-Arabinose 5-phosphate + H2O (R03254, EC 2.5.1.55). Catalysed by 2-dehydro-3-deoxyphosphooctonate aldolase (KDO 8-P synthase): kdsA (COSY_0755).
Step 3: 3-Deoxy-D-manno-octulosonate 8-phosphate => 3-Deoxy-D-manno-octulosonate. 3-Deoxy-D-manno-octulosonate 8-phosphate + H2O <=> 3-Deoxy-D-manno-octulosonate + Orthophosphate (R03350, EC 3.1.3.45). Catalysed by 3-deoxy-D-manno-octulosonate 8-phosphate phosphatase (KDO 8-P phosphatase): kdsC (COSY_0943).
Step 4: 3-Deoxy-D-manno-octulosonate => CMP-3-deoxy-D-manno-octulosonate. CTP + 3-Deoxy-D-manno-octulosonate <=> Diphosphate + CMP-3-deoxy-D-manno-octulosonate (R03351, EC 2.7.7.38). Catalysed by 3-deoxy-manno-octulosonate cytidylyltransferase (CMP-KDO synthetase): kdsB (COSY_0766).

## Further reactions
  D-Glucose 1-phosphate <=> UDP-glucose. UTP + D-Glucose 1-phosphate <=> Diphosphate + UDP-glucose (R00289, EC 2.7.7.9). Catalysed by UTP--glucose-1-phosphate uridylyltransferase: galU (COSY_0811).
  N-Acetyl-alpha-D-glucosamine 1-phosphate => UDP-N-acetyl-alpha-D-glucosamine. UTP + N-Acetyl-alpha-D-glucosamine 1-phosphate <=> Diphosphate + UDP-N-acetyl-alpha-D-glucosamine (R00416, EC 2.7.7.23). Catalysed by bifunctional UDP-N-acetylglucosamine pyrophosphorylase / glucosamine-1-phosphate N-acetyltransferase: glmU (COSY_0932).

## Modules complete in this genome
  CMP-KDO biosynthesis, ribulose-5P => CMP-KDO (M00063)
